Organism: Jiangella ureilytica. Proteins placed by automatic annotation (unreviewed entries).

Member: phosphatidylglycerol--prolipoprotein diacylglyceryl transferase (EC 2.5.1.145). Genes: lgt (E1212_16035, A0A4R4RN59)
  L-cysteinyl-[prolipoprotein] + a 1,2-diacyl-sn-glycero-3-phospho-(1'-sn-glycerol) = an S-1,2-diacyl-sn-glyceryl-L-cysteinyl-[prolipoprotein] + sn-glycerol 1-phosphate + H(+) [RHEA:56712]

Pathway: lipoprotein biosynthesis (diacylglyceryl transfer) (protein modification) in Jiangella ureilytica.
